Pathway: D-Amino acid metabolism - Trichophyton benhamiae
KEGG pathway abe00470
Organism: Trichophyton benhamiae (Eukaryotes > Fungi > Ascomycetes > Eurotiomycetes)
Genes are placed on KEGG's reference pathway by orthology. The organism may not use every step.
Class: Metabolism > Metabolism of other amino acids

[Reactions]
cis-4-Hydroxy-D-proline => 1-Pyrroline-4-hydroxy-2-carboxylate. cis-4-Hydroxy-D-proline + Oxygen <=> 1-Pyrroline-4-hydroxy-2-carboxylate + Hydrogen peroxide (R04221, EC 1.4.3.3). Catalysed by D-amino-acid oxidase: ARB_03038.
D-Arginine => D-Ornithine. D-Arginine + H2O <=> D-Ornithine + Urea (R02458, EC 3.5.3.10). Catalysed by guanidinobutyrase / D-arginase: ARB_03851.
D-Ornithine => 5-Amino-2-oxopentanoic acid. D-Ornithine + H2O + Oxygen <=> 5-Amino-2-oxopentanoic acid + Ammonia + Hydrogen peroxide (R02457, EC 1.4.3.3). Catalysed by D-amino-acid oxidase: ARB_03038.
D-Arginine => 5-Guanidino-2-oxopentanoate. D-Arginine + H2O + Oxygen <=> 5-Guanidino-2-oxopentanoate + Ammonia + Hydrogen peroxide (R02923, EC 1.4.3.3). Catalysed by D-amino-acid oxidase: ARB_03038.
D-Serine <=> Pyruvate. D-Serine <=> Pyruvate + Ammonia (R00221, EC 4.3.1.18). Catalysed by D-serine ammonia-lyase: ARB_01660.
D-Proline => 1-Pyrroline-2-carboxylate. D-Proline + Oxygen <=> 1-Pyrroline-2-carboxylate + Hydrogen peroxide (R02894, EC 1.4.3.3). Catalysed by D-amino-acid oxidase: ARB_03038.
